Pathway: Purine metabolism - Fusarium musae
KEGG pathway fmu00230
Organism: Fusarium musae (Eukaryotes > Fungi > Ascomycetes > Sordariomycetes)
Projected from a reference pathway through KEGG orthologs, so not all of it need apply to this organism.
Class: Metabolism > Nucleotide metabolism

De novo purine biosynthesis, PRPP + glutamine => IMP (module M00048, complete in this genome)
(1) 5-Phospho-alpha-D-ribose 1-diphosphate + L-Glutamine => 5-Phosphoribosylamine. 5-Phosphoribosylamine + Diphosphate + L-Glutamate <=> L-Glutamine + 5-Phospho-alpha-D-ribose 1-diphosphate + H2O (R01072, EC 2.4.2.14). Catalysed by amidophosphoribosyltransferase: J7337_004536.
(2) 5-Phosphoribosylamine => 5'-Phosphoribosylglycinamide. ATP + 5-Phosphoribosylamine + Glycine <=> ADP + Orthophosphate + 5'-Phosphoribosylglycinamide (R04144, EC 6.3.4.13). Catalysed by phosphoribosylamine--glycine ligase / phosphoribosylformylglycinamidine cyclo-ligase: J7337_005215, J7337_011716.
(3) 5'-Phosphoribosylglycinamide => 5'-Phosphoribosyl-N-formylglycinamide. 10-Formyltetrahydrofolate + 5'-Phosphoribosylglycinamide <=> Tetrahydrofolate + 5'-Phosphoribosyl-N-formylglycinamide (R04325, EC 2.1.2.2). Catalysed by phosphoribosylglycinamide formyltransferase: J7337_008440.
(4) 5'-Phosphoribosyl-N-formylglycinamide => 2-(Formamido)-N1-(5'-phosphoribosyl)acetamidine. ATP + 5'-Phosphoribosyl-N-formylglycinamide + L-Glutamine + H2O <=> ADP + Orthophosphate + 2-(Formamido)-N1-(5'-phosphoribosyl)acetamidine + L-Glutamate (R04463, EC 6.3.5.3). Catalysed by phosphoribosylformylglycinamidine synthase: J7337_003996.
(5) 2-(Formamido)-N1-(5'-phosphoribosyl)acetamidine => Aminoimidazole ribotide. ATP + 2-(Formamido)-N1-(5'-phosphoribosyl)acetamidine <=> ADP + Orthophosphate + Aminoimidazole ribotide (R04208, EC 6.3.3.1). Catalysed by phosphoribosylamine--glycine ligase / phosphoribosylformylglycinamidine cyclo-ligase: J7337_005215, J7337_011716.
(6) Aminoimidazole ribotide => 5-Carboxyamino-1-(5-phospho-D-ribosyl)imidazole. Reaction R07404. No gene is listed for this step.
(7) 5-Carboxyamino-1-(5-phospho-D-ribosyl)imidazole <=> 1-(5-Phospho-D-ribosyl)-5-amino-4-imidazolecarboxylate. Reaction R07405. No gene is listed for this step.
- Alternative to steps 6-7: Aminoimidazole ribotide <=> 1-(5-Phospho-D-ribosyl)-5-amino-4-imidazolecarboxylate. 1-(5-Phospho-D-ribosyl)-5-amino-4-imidazolecarboxylate <=> Aminoimidazole ribotide + CO2 (R04209, EC 4.1.1.21). Catalysed by phosphoribosylaminoimidazole carboxylase: J7337_006208.
(8) 1-(5-Phospho-D-ribosyl)-5-amino-4-imidazolecarboxylate <=> 1-(5'-Phosphoribosyl)-5-amino-4-(N-succinocarboxamide)-imidazole. ATP + 1-(5-Phospho-D-ribosyl)-5-amino-4-imidazolecarboxylate + L-Aspartate <=> ADP + Orthophosphate + 1-(5'-Phosphoribosyl)-5-amino-4-(N-succinocarboxamide)-imidazole (R04591, EC 6.3.2.6). Catalysed by phosphoribosylaminoimidazole-succinocarboxamide synthase: J7337_004011.
(9) 1-(5'-Phosphoribosyl)-5-amino-4-(N-succinocarboxamide)-imidazole <=> 1-(5'-Phosphoribosyl)-5-amino-4-imidazolecarboxamide. 1-(5'-Phosphoribosyl)-5-amino-4-(N-succinocarboxamide)-imidazole <=> Fumarate + 1-(5'-Phosphoribosyl)-5-amino-4-imidazolecarboxamide (R04559, EC 4.3.2.2). Catalysed by adenylosuccinate lyase: J7337_003714, J7337_012211.
(10) 1-(5'-Phosphoribosyl)-5-amino-4-imidazolecarboxamide => 1-(5'-Phosphoribosyl)-5-formamido-4-imidazolecarboxamide. 10-Formyltetrahydrofolate + 1-(5'-Phosphoribosyl)-5-amino-4-imidazolecarboxamide <=> Tetrahydrofolate + 1-(5'-Phosphoribosyl)-5-formamido-4-imidazolecarboxamide (R04560, EC 2.1.2.3). Catalysed by phosphoribosylaminoimidazolecarboxamide formyltransferase / IMP cyclohydrolase: ADE17 (J7337_000914).
(11) 1-(5'-Phosphoribosyl)-5-formamido-4-imidazolecarboxamide <=> IMP. IMP + H2O <=> 1-(5'-Phosphoribosyl)-5-formamido-4-imidazolecarboxamide (R01127, EC 3.5.4.10). Catalysed by phosphoribosylaminoimidazolecarboxamide formyltransferase / IMP cyclohydrolase: ADE17.

Adenine ribonucleotide biosynthesis, IMP => ADP,ATP (module M00049, complete in this genome)
(1) IMP => N6-(1,2-Dicarboxyethyl)-AMP. GTP + IMP + L-Aspartate <=> GDP + Orthophosphate + N6-(1,2-Dicarboxyethyl)-AMP (R01135, EC 6.3.4.4). Catalysed by adenylosuccinate synthase: J7337_004286, J7337_004834.
(2) N6-(1,2-Dicarboxyethyl)-AMP => AMP. N6-(1,2-Dicarboxyethyl)-AMP <=> Fumarate + AMP (R01083, EC 4.3.2.2). Catalysed by adenylosuccinate lyase: J7337_003714, J7337_012211.
(3) AMP <=> ADP. ATP + AMP <=> 2 ADP (R00127, EC 2.7.4.3). Catalysed by adenylate kinase: J7337_003465, ADK1 (J7337_009804); adenylate kinase: J7337_003158. Alternatively: Nucleoside triphosphate + AMP <=> NDP + ADP (R00333, EC 2.7.4.10). Catalysed by nucleoside-triphosphate--adenylate kinase: J7337_003652.
(4) ADP <=> ATP. ATP + NDP <=> ADP + Nucleoside triphosphate (R00331, EC 2.7.4.6). Catalysed by nucleoside-diphosphate kinase: NDK1 (J7337_006644).

Guanine ribonucleotide biosynthesis, IMP => GDP,GTP (module M00050, complete in this genome)
(1) IMP => Xanthosine 5'-phosphate. IMP + NAD+ + H2O <=> Xanthosine 5'-phosphate + NADH + H+ (R01130, EC 1.1.1.205). Catalysed by IMP dehydrogenase: J7337_001361.
(2) Xanthosine 5'-phosphate => GMP. ATP + Xanthosine 5'-phosphate + Ammonia <=> AMP + Diphosphate + GMP (R01230, EC 6.3.5.2). Catalysed by GMP synthase (glutamine-hydrolysing): GUA1 (J7337_008278). Alternatively: ATP + Xanthosine 5'-phosphate + L-Glutamine + H2O <=> AMP + Diphosphate + GMP + L-Glutamate (R01231, EC 6.3.5.2). Catalysed by GMP synthase (glutamine-hydrolysing): GUA1.
(3) GMP <=> GDP. ATP + GMP <=> ADP + GDP (R00332, EC 2.7.4.8). Catalysed by guanylate kinase: J7337_003705, J7337_006622.
(4) GDP <=> GTP. ATP + GDP <=> ADP + GTP (R00330, EC 2.7.4.6). Catalysed by nucleoside-diphosphate kinase: NDK1.

Deoxyribonucleotide biosynthesis, ADP/GDP/CDP/UDP => dATP/dGTP/dCTP/dUTP (module M00053, complete in this genome)
(1) ADP => dADP. dADP + Thioredoxin disulfide + H2O <=> Thioredoxin + ADP (R02017, EC 1.17.4.1). Catalysed by ribonucleoside-diphosphate reductase subunit M1: RNR1 (J7337_006880); ribonucleoside-diphosphate reductase subunit M2: RNR2 (J7337_009739).
(2) dADP <=> dATP. ATP + dADP <=> ADP + dATP (R01137, EC 2.7.4.6). Catalysed by nucleoside-diphosphate kinase: NDK1.
(3) New starting compound: GDP => dGDP. dGDP + Thioredoxin disulfide + H2O <=> GDP + Thioredoxin (R02019, EC 1.17.4.1). Catalysed by ribonucleoside-diphosphate reductase subunit M1: RNR1; ribonucleoside-diphosphate reductase subunit M2: RNR2.
(4) dGDP <=> dGTP. ATP + dGDP <=> ADP + dGTP (R01857, EC 2.7.4.6). Catalysed by nucleoside-diphosphate kinase: NDK1.
(5) New starting compound: CDP => dCDP. dCDP + Thioredoxin disulfide + H2O <=> Thioredoxin + CDP (R02024, EC 1.17.4.1). Catalysed by ribonucleoside-diphosphate reductase subunit M1: RNR1; ribonucleoside-diphosphate reductase subunit M2: RNR2.
(6) dCDP => dCTP. ATP + dCDP <=> ADP + dCTP (R02326, EC 2.7.4.6). Catalysed by nucleoside-diphosphate kinase: NDK1.
(7) New starting compound: UDP => dUDP. dUDP + Thioredoxin disulfide + H2O <=> Thioredoxin + UDP (R02018, EC 1.17.4.1). Catalysed by ribonucleoside-diphosphate reductase subunit M1: RNR1; ribonucleoside-diphosphate reductase subunit M2: RNR2.
(8) dUDP => dUTP. ATP + dUDP <=> ADP + dUTP (R02331, EC 2.7.4.6). Catalysed by nucleoside-diphosphate kinase: NDK1.

Adenine ribonucleotide degradation, AMP => Urate (module M00958, partly present)
(1) AMP => IMP. AMP + H2O <=> IMP + Ammonia (R00181, EC 3.5.4.6). Catalysed by AMP deaminase: ADA1 (J7337_000520).
(2) IMP => Inosine. IMP + H2O <=> Inosine + Orthophosphate (R01126, EC 3.1.3.5, 3.1.3.99, 3.1.3.-). Catalysed by 5'/3'-nucleotidase: J7337_003324; IMP and pyridine-specific 5'-nucleotidase: ISN1 (J7337_008852).
(3) From the substrate of step 1: AMP => Adenosine. AMP + H2O <=> Adenosine + Orthophosphate (R00183, EC 3.1.3.5). Catalysed by 5'/3'-nucleotidase: J7337_003324.
(4) Adenosine => Inosine. Adenosine + H2O <=> Inosine + Ammonia (R01560, EC 3.5.4.4). Catalysed by adenosine deaminase: J7337_002114, J7337_005041; adenosine deaminase CECR1: J7337_004309, J7337_005834.
(5) Inosine <=> Hypoxanthine. Reaction R01863. No gene is listed for this step.
(6) Hypoxanthine => Xanthine. Hypoxanthine + NAD+ + H2O <=> Xanthine + NADH + H+ (R01768, EC 1.17.1.4). Catalysed by xanthine dehydrogenase/oxidase: J7337_000321, J7337_003316. Alternatively: Hypoxanthine + Oxygen + H2O <=> Xanthine + Hydrogen peroxide (R01769, EC 1.17.3.2). Catalysed by xanthine dehydrogenase/oxidase: J7337_000321, J7337_003316.
(7) Xanthine => Urate. Xanthine + NAD+ + H2O <=> Urate + NADH + H+ (R02103, EC 1.17.1.4). Catalysed by xanthine dehydrogenase/oxidase: J7337_000321, J7337_003316. Alternatively: Xanthine + H2O + Oxygen <=> Urate + Hydrogen peroxide (R02107, EC 1.17.3.2). Catalysed by xanthine dehydrogenase/oxidase: J7337_000321, J7337_003316.

Purine degradation, xanthine => urea (module M00546, partly present)
(1) Xanthine => Urate. Reaction R02103 (J7337_000321, J7337_003316), as in step 7 of module M00958. Alternatively: Reaction R02107 (J7337_000321, J7337_003316), as in step 7 of module M00958.
(2) Urate => 5-Hydroxyisourate. Urate + Oxygen + H2O <=> 5-Hydroxyisourate + Hydrogen peroxide (R02106, EC 1.7.3.3). Catalysed by urate oxidase: J7337_011585.
(3) 5-Hydroxyisourate => 5-Hydroxy-2-oxo-4-ureido-2,5-dihydro-1H-imidazole-5-carboxylate. 5-Hydroxyisourate + H2O <=> 5-Hydroxy-2-oxo-4-ureido-2,5-dihydro-1H-imidazole-5-carboxylate (R06601, EC 3.5.2.17). Catalysed by 5-hydroxyisourate hydrolase: J7337_005529.
(4) 5-Hydroxy-2-oxo-4-ureido-2,5-dihydro-1H-imidazole-5-carboxylate => (S)-Allantoin. Reaction R06604. No gene is listed for this step.
(5) (S)-Allantoin <=> Allantoate. (S)-Allantoin + H2O <=> Allantoate (R02425, EC 3.5.2.5). Catalysed by allantoinase: J7337_010021.
(6) Allantoate <=> Urea. Allantoate + H2O <=> (S)-Ureidoglycolate + Urea (R02422, EC 3.5.3.4). Catalysed by allantoicase: ALC1 (J7337_006661).

Guanine ribonucleotide degradation, GMP => Urate (module M00959, partly present)
(1) GMP => Guanosine. GMP + H2O <=> Guanosine + Orthophosphate (R01227, EC 3.1.3.5). Catalysed by 5'/3'-nucleotidase: J7337_003324.
(2) Guanosine <=> Guanine. Reaction R02147. No gene is listed for this step.
(3) Guanine => Xanthine. Guanine + H2O <=> Xanthine + Ammonia (R01676, EC 3.5.4.3). Catalysed by guanine deaminase: J7337_004246, J7337_013510.
(4) Xanthine => Urate. Reaction R02103 (J7337_000321, J7337_003316), as in step 7 of module M00958. Alternatively: Reaction R02107 (J7337_000321, J7337_003316), as in step 7 of module M00958.

Further reactions
- D-Ribose 5-phosphate => 5-Phospho-alpha-D-ribose 1-diphosphate. ATP + D-Ribose 5-phosphate <=> AMP + 5-Phospho-alpha-D-ribose 1-diphosphate (R01049, EC 2.7.6.1). Catalysed by ribose-phosphate pyrophosphokinase: J7337_003816, J7337_009913, J7337_011728.
- 1-(5'-Phosphoribosyl)-5-amino-4-imidazolecarboxamide <=> 5-Amino-4-imidazolecarboxyamide. 1-(5'-Phosphoribosyl)-5-amino-4-imidazolecarboxamide + Diphosphate <=> 5-Amino-4-imidazolecarboxyamide + 5-Phospho-alpha-D-ribose 1-diphosphate (R04378, EC 2.4.2.7). Catalysed by adenine phosphoribosyltransferase: J7337_001502.
- Adenine => Hypoxanthine. Adenine + H2O <=> Hypoxanthine + Ammonia (R01244, EC 3.5.4.2). Catalysed by adenine deaminase: AAH1 (J7337_000316), J7337_010401.
- dAMP <=> dADP. ATP + dAMP <=> ADP + dADP (R01547, EC 2.7.4.3). Catalysed by adenylate kinase: J7337_003465, ADK1; adenylate kinase: J7337_003158.
- dAMP <=> Deoxyadenosine. dAMP + H2O <=> Deoxyadenosine + Orthophosphate (R02088, EC 3.1.3.5, 3.1.3.89). Catalysed by 5'/3'-nucleotidase: J7337_003324; 5'-deoxynucleotidase: J7337_008341, J7337_009483.
- Deoxyadenosine => Deoxyinosine. Deoxyadenosine + H2O <=> Deoxyinosine + Ammonia (R02556, EC 3.5.4.4). Catalysed by adenosine deaminase: J7337_002114, J7337_005041; adenosine deaminase CECR1: J7337_004309, J7337_005834.
- Adenine => 8-Hydroxyadenine. Adenine + NAD+ + H2O <=> 8-Hydroxyadenine + NADH + H+ (R12987, EC 1.17.1.4). Catalysed by xanthine dehydrogenase/oxidase: J7337_000321, J7337_003316.
- 8-Hydroxyadenine => 2,8-Dihydroxyadenine. 8-Hydroxyadenine + NAD+ + H2O <=> 2,8-Dihydroxyadenine + NADH + H+ (R12988, EC 1.17.1.4). Catalysed by xanthine dehydrogenase/oxidase: J7337_000321, J7337_003316.
- 8-Hydroxyadenine => 2,8-Dihydroxyadenine. 8-Hydroxyadenine + H2O + Oxygen <=> 2,8-Dihydroxyadenine + Hydrogen peroxide (R12990, EC 1.17.3.2). Catalysed by xanthine dehydrogenase/oxidase: J7337_000321, J7337_003316.
- Adenine => 8-Hydroxyadenine. Adenine + H2O + Oxygen <=> 8-Hydroxyadenine + Hydrogen peroxide (R12989, EC 1.17.3.2). Catalysed by xanthine dehydrogenase/oxidase: J7337_000321, J7337_003316.
- AMP <=> Adenine. AMP + Diphosphate <=> Adenine + 5-Phospho-alpha-D-ribose 1-diphosphate (R00190, EC 2.4.2.7). Catalysed by adenine phosphoribosyltransferase: J7337_001502.
- Adenosine <=> AMP. ATP + Adenosine <=> ADP + AMP (R00185, EC 2.7.1.20). Catalysed by adenosine kinase: J7337_002697.
- Xanthosine 5'-phosphate => Xanthosine. Xanthosine 5'-phosphate + H2O <=> Xanthosine + Orthophosphate (R02719, EC 3.1.3.5). Catalysed by 5'/3'-nucleotidase: J7337_003324.
- (S)-Ureidoglycine => (S)-Ureidoglycolate. (S)-Ureidoglycine + H2O <=> (S)-Ureidoglycolate + Ammonia (R05554, EC 3.5.3.26). Catalysed by (S)-ureidoglycine aminohydrolase: J7337_010952.
- (S)-Ureidoglycolate <=> Urea + Glyoxylate. (S)-Ureidoglycolate <=> Glyoxylate + Urea (R00776, EC 4.3.2.3). Catalysed by ureidoglycolate lyase: J7337_005811.
- Urea => HCO3- + Ammonia. Urea + 2 H2O <=> HCO3- + 2 Ammonia (R13420, EC 3.5.1.5). Catalysed by urease: URE1 (J7337_001519).
- ADP => AMP. ADP + H2O <=> AMP + Orthophosphate (R00122, EC 3.6.1.5). Catalysed by Golgi apyrase: J7337_011738.
- ADP => P1,P4-Bis(5'-adenosyl)tetraphosphate. ADP + ATP <=> Orthophosphate + P1,P4-Bis(5'-adenosyl)tetraphosphate (R00126, EC 2.7.7.53). Catalysed by sulfate adenylyltransferase (ADP) / ATP adenylyltransferase: J7337_002260.
- ATP => ADP. ATP + H2O <=> ADP + Orthophosphate (R00086, EC 3.6.1.5). Catalysed by Golgi apyrase: J7337_011738.
- ATP => 3',5'-Cyclic AMP. ATP <=> 3',5'-Cyclic AMP + Diphosphate (R00089, EC 4.6.1.1). Catalysed by adenylate cyclase: J7337_000659.
- GDP => GMP. GDP + H2O <=> GMP + Orthophosphate (R00328, EC 3.6.1.5). Catalysed by Golgi apyrase: J7337_011738.
- dGTP => dGMP. dGTP + H2O <=> dGMP + Diphosphate (R01855, EC 3.6.1.-). Catalysed by XTP/dITP diphosphohydrolase: J7337_003159, J7337_011018.
- dGMP <=> Deoxyguanosine. dGMP + H2O <=> Deoxyguanosine + Orthophosphate (R01968, EC 3.1.3.5, 3.1.3.89). Catalysed by 5'/3'-nucleotidase: J7337_003324; 5'-deoxynucleotidase: J7337_008341, J7337_009483.
- dGMP <=> dGDP. ATP + dGMP <=> ADP + dGDP (R02090, EC 2.7.4.8). Catalysed by guanylate kinase: J7337_003705, J7337_006622.
- N6-Succino-2-amino-2'-deoxyadenylate => dZMP. N6-Succino-2-amino-2'-deoxyadenylate <=> dZMP + Fumarate (R12851, EC 4.3.2.2). Catalysed by adenylosuccinate lyase: J7337_003714, J7337_012211.
- dZMP => dZDP. dZMP + ATP <=> dZDP + ADP (R12852, EC 2.7.4.8). Catalysed by guanylate kinase: J7337_003705, J7337_006622.
- dZDP => dZTP. dZDP + ATP <=> dZTP + ADP (R12853, EC 2.7.4.6). Catalysed by nucleoside-diphosphate kinase: NDK1.
- GTP => GDP. GTP + H2O <=> GDP + Orthophosphate (R00335, EC 3.6.1.5). Catalysed by Golgi apyrase: J7337_011738.
- Guanosine 3'-diphosphate 5'-triphosphate <=> Guanosine 3',5'-bis(diphosphate). Guanosine 3'-diphosphate 5'-triphosphate + H2O <=> Guanosine 3',5'-bis(diphosphate) + Orthophosphate (R03409, EC 3.6.1.11). Catalysed by exopolyphosphatase: J7337_009446.
- GTP => 3',5'-Cyclic GMP. GTP <=> 3',5'-Cyclic GMP + Diphosphate (R00434, EC 4.6.1.1). Catalysed by adenylate cyclase: J7337_000659.
- P1,P3-Bis(5'-adenosyl) triphosphate => ADP. P1,P3-Bis(5'-adenosyl) triphosphate + H2O <=> ADP + AMP (R00187, EC 3.6.1.29). Catalysed by bis(5'-adenosyl)-triphosphatase: J7337_004371.
- ITP => IDP. ITP + H2O <=> IDP + Orthophosphate (R00719, EC 3.6.1.5). Catalysed by Golgi apyrase: J7337_011738.
- IDP <=> ITP. ATP + IDP <=> ADP + ITP (R00722, EC 2.7.4.6). Catalysed by nucleoside-diphosphate kinase: NDK1.
- ITP => IMP. ITP + H2O <=> IMP + Diphosphate (R00720, EC 3.6.1.66). Catalysed by XTP/dITP diphosphohydrolase: J7337_003159, J7337_011018.
- IDP => IMP. IDP + H2O <=> IMP + Orthophosphate (R00961, EC 3.6.1.5). Catalysed by Golgi apyrase: J7337_011738.
- ADP-ribose => D-Ribose 5-phosphate. ADP-ribose + H2O <=> AMP + D-Ribose 5-phosphate (R01054, EC 3.6.1.13, 3.6.1.-). Catalysed by ADP-ribose diphosphatase: J7337_001747, J7337_009274.
- ADP-ribose => alpha-D-Ribose 1-phosphate. ADP-ribose + H2O <=> alpha-D-Ribose 1-phosphate + AMP (R01885, EC 3.6.1.21). Catalysed by ADP-sugar diphosphatase: J7337_001746.
- alpha-D-Ribose 1-phosphate <=> D-Ribose 5-phosphate (R01057, EC 5.4.2.2). Catalysed by phosphoglucomutase: J7337_001150.
- XTP => Xanthosine 5'-phosphate. XTP + H2O <=> Xanthosine 5'-phosphate + Diphosphate (R02720, EC 3.6.1.66). Catalysed by XTP/dITP diphosphohydrolase: J7337_003159, J7337_011018.
- dIDP <=> dITP. ATP + dIDP <=> ADP + dITP (R03530, EC 2.7.4.6). Catalysed by nucleoside-diphosphate kinase: NDK1.
- dITP => 2'-Deoxyinosine 5'-phosphate. dITP + H2O <=> 2'-Deoxyinosine 5'-phosphate + Diphosphate (R03531, EC 3.6.1.66). Catalysed by XTP/dITP diphosphohydrolase: J7337_003159, J7337_011018.
- 3'-AMP => Adenosine. 3'-AMP + H2O <=> Adenosine + Orthophosphate (R01562, EC 3.1.3.6). Catalysed by 5'/3'-nucleotidase: J7337_003324.
- Guanosine 3'-phosphate => Guanosine. Guanosine 3'-phosphate + H2O <=> Guanosine + Orthophosphate (R02148, EC 3.1.3.6). Catalysed by 5'/3'-nucleotidase: J7337_003324.
- Sulfate => Adenylyl sulfate. ATP + Sulfate <=> Diphosphate + Adenylyl sulfate (R00529, EC 2.7.7.4). Catalysed by sulfate adenylyltransferase: MET3 (J7337_008814).
- Adenylyl sulfate => 3'-Phosphoadenylyl sulfate. ATP + Adenylyl sulfate <=> ADP + 3'-Phosphoadenylyl sulfate (R00509, EC 2.7.1.25). Catalysed by adenylylsulfate kinase: J7337_000567.
- Adenylyl sulfate => P1,P4-Bis(5'-adenosyl)tetraphosphate. Adenylyl sulfate + ATP <=> Sulfate + P1,P4-Bis(5'-adenosyl)tetraphosphate (R01618, EC 2.7.7.53). Catalysed by sulfate adenylyltransferase (ADP) / ATP adenylyltransferase: J7337_002260.

Modules complete in this genome
- De novo purine biosynthesis, PRPP + glutamine => IMP (M00048)
- Adenine ribonucleotide biosynthesis, IMP => ADP,ATP (M00049)
- Guanine ribonucleotide biosynthesis, IMP => GDP,GTP (M00050)
- Deoxyribonucleotide biosynthesis, ADP/GDP/CDP/UDP => dATP/dGTP/dCTP/dUTP (M00053)
- PRPP biosynthesis, ribose-5P => PRPP (M00005)
